Autophagy - other - Takifugu rubripes (torafugu)
KEGG pathway tru04136
Organism: Takifugu rubripes (torafugu) (Eukaryotes > Animals > Fishes > other Teleostei)
Derived from the reference map by orthology, which does not show that the pathway is active here.
Class: Cellular Processes > Transport and catabolism

Autophagy is a degradative pathway for the removal of cytoplasmic materials in eukaryotic cells, and is characterized by the formation of a double-membrane structure called the autophagosome, either in a housekeeping capacity or during stress and senescence. The process of autophagy could be divided into several stages: induction, vesicle nucleation, elongation and closure, and fusion and digestion. Most essential autophagic machineries are conserved throughout eukaryotes (see map04140 for animals and map04138 for fungi). This map is for other eukaryotes including plants and protists, where autophagy related genes (ATGs) play similar roles in the life cycle. However, autophagy has been relatively less studied in lower eukaryotes.

Interactions and regulation (reference wiring, genes placed by orthology)
- rptor binds mtor.
- mtor binds mlst8.
- The complex of rptor + mtor + mlst8 inhibits the complex of ulk2 + atg13 + atg101 by phosphorylation.
- The complex of rptor + mtor + mlst8 activates igbp1.
- igbp1 activates ppp2cb/ppp2cab.
- ppp2cb/ppp2cab inhibits the complex of ulk2 + atg13 + atg101 by dephosphorylation.
- ulk2 activates atg13.
- atg13 binds atg101.
- pik3c3 activates 1-Phosphatidyl-D-myo-inositol by phosphorylation.
- atg10 activates atg12.
- atg5 binds atg12.
- The complex of atg12 + atg5 indirectly activates gabarapb group (gabarapb, gabarapl2, 101076880 [GABARAP], 101076890 [GABARAP]).
- The complex of atg12 + atg5 activates atg3.
- atg3 activates gabarapb group.
- atg4c group (atg4c, atg4da, atg4b, 115247265 [ATG4]) activates gabarapb group.
- atg4c group inhibits the complex of gabarapb group + Phosphatidylethanolamine.
- atg7 activates atg12 and gabarapb group.

Genes
- pik3c3 (101073179): phosphatidylinositol 3-kinase catalytic subunit type 3 isoform X1 [K00914; EC 2.7.1.137]
- ppp2cb (101065017): serine/threonine-protein phosphatase 2A catalytic subunit beta isoform [K04382; EC 3.1.3.16]
- ppp2cab (101068850): serine/threonine-protein phosphatase 2A catalytic subunit alpha isoform [K04382; EC 3.1.3.16]
- mtor (101074470): serine/threonine-protein kinase mTOR [K07203; EC 2.7.11.1]
- rptor (115253237): regulatory-associated protein of mTOR [K07204]
- mlst8 (101066021): target of rapamycin complex subunit LST8 [K08266]
- ulk2 (101075494): serine/threonine-protein kinase ULK2 [K08269; EC 2.7.11.1]
- atg13 (101070894): autophagy-related protein 13 isoform X3 [K08331]
- pik3r4 (101074703): phosphoinositide 3-kinase regulatory subunit 4 [K08333; EC 2.7.11.1]
- becn1 (653027): Beclin-1 [K08334]
- atg12 (101075521): ubiquitin-like protein ATG12 [K08336]
- atg7 (101067804): ubiquitin-like modifier-activating enzyme ATG7 [K08337]
- atg5 (101065812): autophagy protein 5 [K08339]
- gabarapb (101066427): gamma-aminobutyric acid receptor-associated protein [K08341]
- gabarapl2 (101067923): gamma-aminobutyric acid receptor-associated protein-like 2 [K08341]
- 101076880: gamma-aminobutyric acid receptor-associated protein-like 1 [K08341]
- 101076890: gamma-aminobutyric acid receptor-associated protein-like 2 isoform X3 [K08341]
- atg4c (101064799): cysteine protease ATG4C isoform X1 [K08342; EC 3.4.22.-]
- atg4da (101071685): cysteine protease ATG4D isoform X1 [K08342; EC 3.4.22.-]
- atg4b (101076902): cysteine protease ATG4B [K08342; EC 3.4.22.-]
- 115247265: cysteine protease ATG4B-like [K08342; EC 3.4.22.-]
- atg3 (101066537): ubiquitin-like-conjugating enzyme ATG3 isoform X1 [K08343]
- igbp1 (101067708): immunoglobulin-binding protein 1 [K17606]
- atg10 (101066387): ubiquitin-like-conjugating enzyme ATG10 isoform X2 [K17888]
- atg2b (101069427): autophagy-related protein 2 homolog B isoform X1 [K17906]
- atg2a (101078398): autophagy-related protein 2 homolog A [K17906]
- atg9b (101067409): autophagy-related protein 9A [K17907]
- atg9a (619217): autophagy-related protein 9A [K17907]
- wipi1 (101062299): WD repeat domain phosphoinositide-interacting protein 1 isoform X1 [K17908]
- wipi2 (101073129): WD repeat domain phosphoinositide-interacting protein 2 [K17908]
- wipi1 (101079656): WD repeat domain phosphoinositide-interacting protein 1-like isoform X1 [K17908]
- atg101 (101066840): autophagy-related protein 101 [K19730]
